Gluconeogenesis in Marinobacter oulmenensis

Class: Carbohydrate biosynthesis. Proteins placed by automatic annotation (unreviewed entries).

Member: pyruvate, water dikinase (EC 2.7.9.2). Genes: HNR38_002860 (A0A840UB49)
  pyruvate + ATP + H2O = phosphoenolpyruvate + AMP + phosphate + 2 H(+) [RHEA:11364]
Member: glucose-6-phosphate isomerase (EC 5.3.1.9). Genes: pgi (HNR38_001285, A0A840U6Q0)
  alpha-D-glucose 6-phosphate = beta-D-fructose 6-phosphate [RHEA:11816]
Member: triose-phosphate isomerase (EC 5.3.1.1). Genes: tpiA (HNR38_000377, A0A840U464)
  D-glyceraldehyde 3-phosphate = dihydroxyacetone phosphate [RHEA:18585]
Member: phosphoenolpyruvate carboxykinase (ATP) (EC 4.1.1.49). Genes: pckA (HNR38_000056, A0A840UFH5)
  oxaloacetate + ATP = phosphoenolpyruvate + ADP + CO2 [RHEA:18617]
